Organism: Sulfuriferula plumbiphila. Proteins placed by automatic annotation (unreviewed entries).

Sub-pathway: 5-aminolevulinate from L-glutamyl-tRNA(Glu)
Step 1 of 2: glutamyl-tRNA reductase (EC 1.2.1.70). Genes: hemA (TPL01_24820, A0A512LA39)
  (S)-4-amino-5-oxopentanoate + tRNA(Glu) + NADP(+) = L-glutamyl-tRNA(Glu) + NADPH + H(+) [RHEA:12344]
Step 2 of 2: glutamate-1-semialdehyde 2,1-aminomutase (EC 5.4.3.8). Genes: hemL (TPL01_24720, A0A512LA27)
  (S)-4-amino-5-oxopentanoate = 5-aminolevulinate [RHEA:14265]

Sub-pathway: coproporphyrinogen-III from 5-aminolevulinate
Step 1 of 4: porphobilinogen synthase (EC 4.2.1.24). Genes: hemB (TPL01_17700, A0A512L841)
  2 5-aminolevulinate = porphobilinogen + 2 H2O + H(+) [RHEA:24064]
Step 2 of 4: hydroxymethylbilane synthase (EC 2.5.1.61). Genes: hemC (TPL01_22430, A0A512L9D7)
  4 porphobilinogen + H2O = hydroxymethylbilane + 4 NH4(+) [RHEA:13185]
Step 3 of 4: uroporphyrinogen-III synthase (EC 4.2.1.75). Genes: TPL01_22420 (A0A512L9E2)
  hydroxymethylbilane = uroporphyrinogen III + H2O [RHEA:18965]
Step 4 of 4: uroporphyrinogen decarboxylase (EC 4.1.1.37). Genes: hemE (TPL01_07650, A0A512L562)
  uroporphyrinogen III + 4 H(+) = coproporphyrinogen III + 4 CO2 [RHEA:19865]

Sub-pathway: protoporphyrinogen-IX from coproporphyrinogen-III (AdoMet route)
Step 1 of 1: coproporphyrinogen dehydrogenase (EC 1.3.98.3). Genes: hemN1 (TPL01_04090, A0A512L538)
  coproporphyrinogen III + 2 S-adenosyl-L-methionine = protoporphyrinogen IX + 2 5'-deoxyadenosine + 2 L-methionine + 2 CO2 [RHEA:15425]

Sub-pathway: protoporphyrinogen-IX from coproporphyrinogen-III (O2 route)
Step 1 of 1: coproporphyrinogen oxidase (EC 1.3.3.3). Genes: hemF (TPL01_24840, A0A512LA38)
  coproporphyrinogen III + O2 + 2 H(+) = protoporphyrinogen IX + 2 CO2 + 2 H2O [RHEA:18257]

Sub-pathway: protoporphyrin-IX from protoporphyrinogen-IX
Step 1 of 1. Genes: TPL01_18070 (A0A512L859)
  protoporphyrinogen IX + 3 A = protoporphyrin IX + 3 AH2 [RHEA:62000]

Pathway: protoporphyrin-IX biosynthesis (porphyrin-containing compound metabolism) in Sulfuriferula plumbiphila.
